Phenylalanine metabolism - Sulfitobacter faviae
KEGG pathway sfav00360
Organism: Sulfitobacter faviae (Prokaryotes > Bacteria > Alphaproteobacteria > Sulfitobacter)
Projected from a reference pathway through KEGG orthologs, so not all of it need apply to this organism.
Class: Metabolism > Amino acid metabolism

Phenylacetate degradation, phenylaxetate => acetyl-CoA/succinyl-CoA (module M00878, partly present)
1. Phenylacetic acid => Phenylacetyl-CoA. ATP + Phenylacetic acid + CoA <=> AMP + Diphosphate + Phenylacetyl-CoA (R02539, EC 6.2.1.30). Catalysed by phenylacetate-CoA ligase: paaF (PL335_01660).
2. Phenylacetyl-CoA => 2-(1,2-Epoxy-1,2-dihydrophenyl)acetyl-CoA. Phenylacetyl-CoA + Oxygen + NADPH + H+ <=> 2-(1,2-Epoxy-1,2-dihydrophenyl)acetyl-CoA + H2O + NADP+ (R09838, EC 1.14.13.149). Catalysed by ring-1,2-phenylacetyl-CoA epoxidase subunit PaaA: paaA (PL335_00910); ring-1,2-phenylacetyl-CoA epoxidase subunit PaaB: paaB (PL335_00905); ring-1,2-phenylacetyl-CoA epoxidase subunit PaaC: paaC (PL335_00900); ring-1,2-phenylacetyl-CoA epoxidase subunit PaaD: paaJ (PL335_00895); ring-1,2-phenylacetyl-CoA epoxidase subunit PaaE: PL335_00890.
3. 2-(1,2-Epoxy-1,2-dihydrophenyl)acetyl-CoA <=> 2-Oxepin-2(3H)-ylideneacetyl-CoA (R09837, EC 5.3.3.18). Catalysed by 2-(1,2-epoxy-1,2-dihydrophenyl)acetyl-CoA isomerase: PL335_08730.
4. 2-Oxepin-2(3H)-ylideneacetyl-CoA => 3-Oxo-5,6-dehydrosuberyl-CoA semialdehyde. 2-Oxepin-2(3H)-ylideneacetyl-CoA + H2O <=> 3-Oxo-5,6-dehydrosuberyl-CoA semialdehyde (R09836, EC 3.3.2.12). Catalysed by oxepin-CoA hydrolase / 3-oxo-5,6-dehydrosuberyl-CoA semialdehyde dehydrogenase: paaZ (PL335_00885).
5. 3-Oxo-5,6-dehydrosuberyl-CoA semialdehyde => 3-Oxo-5,6-dehydrosuberyl-CoA. 3-Oxo-5,6-dehydrosuberyl-CoA semialdehyde + NADP+ + H2O <=> 3-Oxo-5,6-dehydrosuberyl-CoA + NADPH + H+ (R09820, EC 1.2.1.91). Catalysed by oxepin-CoA hydrolase / 3-oxo-5,6-dehydrosuberyl-CoA semialdehyde dehydrogenase: paaZ.
6. 3-Oxo-5,6-dehydrosuberyl-CoA => 5-Carboxy-2-pentenoyl-CoA. 3-Oxo-5,6-dehydrosuberyl-CoA + CoA <=> 5-Carboxy-2-pentenoyl-CoA + Acetyl-CoA (R09839, EC 2.3.1.223). Catalysed by 2-(1,2-epoxy-1,2-dihydrophenyl)acetyl-CoA isomerase: PL335_08730.
7. 5-Carboxy-2-pentenoyl-CoA => (3S)-3-Hydroxyadipyl-CoA. Reaction R06942. No gene is listed for this step.
8. (3S)-3-Hydroxyadipyl-CoA => 3-Oxoadipyl-CoA. (3S)-3-Hydroxyadipyl-CoA + NAD+ <=> 3-Oxoadipyl-CoA + NADH + H+ (R06941, EC 1.1.1.157). Catalysed by 3-hydroxybutyryl-CoA dehydrogenase: PL335_14115, PL335_15830.
9. 3-Oxoadipyl-CoA => Succinyl-CoA. Reaction R00829. No gene is listed for this step.

Further reactions
trans-Cinnamate => cis-3-(3-Carboxyethenyl)-3,5-cyclohexadiene-1,2-diol. trans-Cinnamate + Oxygen + NADH + H+ <=> cis-3-(3-Carboxyethenyl)-3,5-cyclohexadiene-1,2-diol + NAD+ (R06783, EC 1.14.12.19). Catalysed by 3-phenylpropionate/trans-cinnamate dioxygenase ferredoxin reductase component: PL335_01550.
trans-3-Hydroxycinnamate => trans-2,3-Dihydroxycinnamate. trans-3-Hydroxycinnamate + Oxygen + NADH + H+ <=> trans-2,3-Dihydroxycinnamate + H2O + NAD+ (R06787, EC 1.14.13.127). Catalysed by 3-(3-hydroxy-phenyl)propionate hydroxylase: PL335_14320.
3-(3-Hydroxyphenyl)propanoic acid => 3-(2,3-Dihydroxyphenyl)propanoate. 3-(3-Hydroxyphenyl)propanoic acid + Oxygen + NADH + H+ <=> 3-(2,3-Dihydroxyphenyl)propanoate + H2O + NAD+ (R06786, EC 1.14.13.127). Catalysed by 3-(3-hydroxy-phenyl)propionate hydroxylase: PL335_14320.
Phenylpropanoate => cis-3-(Carboxy-ethyl)-3,5-cyclo-hexadiene-1,2-diol. Phenylpropanoate + Oxygen + NADH + H+ <=> cis-3-(Carboxy-ethyl)-3,5-cyclo-hexadiene-1,2-diol + NAD+ (R06782, EC 1.14.12.19). Catalysed by 3-phenylpropionate/trans-cinnamate dioxygenase ferredoxin reductase component: PL335_01550.
Phenylacetyl-CoA => Phenylacetic acid. Phenylacetyl-CoA + H2O <=> Phenylacetic acid + CoA (R09840, EC 3.1.2.-). Catalysed by acyl-CoA thioesterase: paaI (PL335_01665).
Phenylpyruvate <=> L-Phenylalanine. L-Phenylalanine + 2-Oxoglutarate <=> Phenylpyruvate + L-Glutamate (R00694, EC 2.6.1.1, 2.6.1.9). Catalysed by aspartate aminotransferase: PL335_04515; aspartate aminotransferase: PL335_01490; histidinol-phosphate aminotransferase: hisC (PL335_03135), PL335_10630.
Phenylpyruvate => 2-Hydroxyphenylacetate. Phenylpyruvate + Oxygen <=> 2-Hydroxyphenylacetate + CO2 (R01372, EC 1.13.11.27). Catalysed by 4-hydroxyphenylpyruvate dioxygenase: hppD (PL335_10205).
D-Phenylalanine <=> Phenylpyruvate. D-Phenylalanine + 2-Oxoglutarate <=> Phenylpyruvate + D-Glutamate (R01582, EC 2.6.1.21). Catalysed by D-alanine transaminase: PL335_14625.
2-Phenylacetamide => Phenylacetic acid. 2-Phenylacetamide + H2O <=> Phenylacetic acid + Ammonia (R02540, EC 3.5.1.4). Catalysed by amidase: PL335_06055, PL335_13455.
L-Phenylalanine => Phenethylamine. L-Phenylalanine <=> Phenethylamine + CO2 (R00699, EC 4.1.1.28). Catalysed by aromatic-L-amino-acid/L-tryptophan decarboxylase: PL335_09530.
Phenethylamine <=> Phenylacetaldehyde. Phenethylamine + Oxygen + H2O <=> Phenylacetaldehyde + Ammonia + Hydrogen peroxide (R02613, EC 1.4.3.21, 1.4.3.4). Catalysed by monoamine oxidase: PL335_12605, PL335_16750; primary-amine oxidase: PL335_11445.
